Organism: Sitta europaea. Proteins placed by automatic annotation (unreviewed entries).

Member: small monomeric GTPase (EC 3.6.5.2). Genes: Rab40c (SITEUR_R03882, A0A7L1VER0)
  GTP + H2O = GDP + phosphate + H(+) [RHEA:19669]
Other members. Genes: Klhl21 (SITEUR_R10287, A0A7L1UPI7), Dnah12_0 (SITEUR_R03447, A0A7L1UPT5), Socs3 (SITEUR_R01680, A0A7L1UQZ0), Neurl2 (SITEUR_R09686, A0A7L1UR38), Smurf1 (SITEUR_R01628, A0A7L1URK5), Uhrf2 (SITEUR_R08786, A0A7L1URQ4), Fbxo25 (SITEUR_R02750, A0A7L1US72), Kctd21 (SITEUR_R05609, A0A7L1USB9), Rnf166 (SITEUR_R11089, A0A7L1USI0), Dtx3l_0 (SITEUR_R03346, A0A7L1USW6), Rnf146 (SITEUR_R06227, A0A7L1USX8), Rnf152 (SITEUR_R02575, A0A7L1USZ5), Smurf2 (SITEUR_R06291, A0A7L1UU56), Rnf138 (SITEUR_R05247, A0A7L1UUE2), Klhl36 (SITEUR_R06458, A0A7L1UUF0), Trip12 (SITEUR_R10084, A0A7L1UVR9), Dcaf13 (SITEUR_R02513, A0A7L1UY52), Dtx3l_1 (SITEUR_R04771, A0A7L1UY59), Socs6 (SITEUR_R13057, A0A7L1UYD5), Znrf3 (SITEUR_R14050, A0A7L1UYE8), Anapc2 (SITEUR_R03452, A0A7L1UYK0), Socs4 (SITEUR_R13991, A0A7L1UYY0), Klhl22 (SITEUR_R11242, A0A7L1UZ87), Mkrn1 (SITEUR_R10048, A0A7L1UZI5), Dtx4 (SITEUR_R06738, A0A7L1UZT1), Ddb1 (SITEUR_R01826, A0A7L1V015), Uhrf1 (SITEUR_R10918, A0A7L1V0P8), Itch (SITEUR_R11472, A0A7L1V1Q0), Nedd4l (SITEUR_R11229, A0A7L1V2F3), Asb3 (SITEUR_R08310, A0A7L1V2H5), March4 (SITEUR_R00431, A0A7L1V3H2), Fbxo5 (SITEUR_R13945, A0A7L1V6C5), Cish (SITEUR_R10723, A0A7L1V6L6), Ubr1 (SITEUR_R13404, A0A7L1V706), Klhl25 (SITEUR_R06670, A0A7L1V707), Dtx2 (SITEUR_R05562, A0A7L1V7G7), Uba6 (SITEUR_R07614, A0A7L1V7P6), Asb1 (SITEUR_R14024, A0A7L1V8D7), Rnf114 (SITEUR_R06612, A0A7L1V936), Spsb1 (SITEUR_R10500, A0A7L1V9D4), Klhl17 (SITEUR_R13476, A0A7L1V9V5), Fbxo32 (SITEUR_R06774, A0A7L1VA80), Siah2 (SITEUR_R08971, A0A7L1VA83), Cblb (SITEUR_R13109, A0A7L1VAA2), Ubr2 (SITEUR_R04056, A0A7L1VAG8), Ltn1_0 (SITEUR_R05421, A0A7L1VB25), Hectd1 (SITEUR_R09666, A0A7L1VBU7), Ltn1_1 (SITEUR_R05422, A0A7L1VC90), Rnf2 (SITEUR_R06822, A0A7L1VCF8), Rnf182_0 (SITEUR_R08190, A0A7L1VCK2), Cul1 (SITEUR_R05601, A0A7L1VCZ6), Traf6 (SITEUR_R01181, A0A7L1VD81), Klhl3 (SITEUR_R02100, A0A7L1VD88), Rnf43 (SITEUR_R12405, A0A7L1VDL2), Fbxo31 (SITEUR_R09734, A0A7L1VDQ7), Siah3 (SITEUR_R12466, A0A7L1VE11), Ubac1 (SITEUR_R06440, A0A7L1VE97), Asb5 (SITEUR_R07048, A0A7L1VEI1), March11 (SITEUR_R09682, A0A7L1VF23), Hecw1_0 (SITEUR_R08597, A0A7L1VFB1), Wsb2 (SITEUR_R03988, A0A7L1VFS5), Asb4 (SITEUR_R00381, A0A7L1VGR7), Cul4a (SITEUR_R06594, A0A7L1VGR9), Cul2 (SITEUR_R10481, A0A7L1VH33), Socs5 (SITEUR_R01650, A0A7L1VH45), Spop (SITEUR_R02462, A0A7L1VHP6), Cul4b (SITEUR_R03300, A0A7L1VJ03), Asb2 (SITEUR_R03076, A0A7L1VJ74), Dtx1 (SITEUR_R14487, A0A7L1VKB8), Chfr (SITEUR_R09562, A0A7L1VKT0), Asb10 (SITEUR_R01751, A0A7L1VKX4), Fbxo43 (SITEUR_R12055, A0A7L1VL65), Mylip (SITEUR_R05661, A0A7L1VLI5), Mycbp2 (SITEUR_R06621, A0A7L1VLK8), Socs7 (SITEUR_R14604, A0A7L1VLZ0), Sh3rf1 (SITEUR_R04161, A0A7L1VM37), Klhl15 (SITEUR_R00722, A0A7L1VMD3), Spsb3 (SITEUR_R07859, A0A7L1VMI4), Nedd4 (SITEUR_R11127, A0A7L1VMR4), Siah1 (SITEUR_R01781, A0A7L1VNC0), Rad18 (SITEUR_R00995, A0A7L1VNP7), Wsb1 (SITEUR_R10801, A0A7L1VNT8), Cul3 (SITEUR_R10374, A0A7L1VP24), Asb6 (SITEUR_R07622, A0A7L1VPA0), Spsb4 (SITEUR_R10381, A0A7L1VPC7), Anapc16 (SITEUR_R05816, A0A7L1VPE4), Prpf19 (SITEUR_R14528, A0A7L1VPW5), Mib1 (SITEUR_R09851, A0A7L1VPY6), Rnf185 (SITEUR_R00276, A0A7L1VQ40), Asb11 (SITEUR_R00508, A0A7L1VQB3), Asb9 (SITEUR_R00502, A0A7L1VQS0), Asb7 (SITEUR_R03659, A0A7L1VQX3), Rnf182_1 (SITEUR_R03727, A0A7L1VRM5), Fbxo45 (SITEUR_R10278, A0A7L1VRT4), Socs1_1 (SITEUR_R10846, A0A7L1VSH2)

Pathway: protein ubiquitination (protein modification) in Sitta europaea.
